Pathway: Ascorbate and aldarate metabolism - Baekduia soli
KEGG pathway bsol00053
Organism: Baekduia soli (Prokaryotes > Bacteria > Actinomycetota > Baekduia)
Genes are placed on KEGG's reference pathway by orthology. The organism may not use every step.
Class: Metabolism > Carbohydrate metabolism

Reactions:
UDP-glucose => UDP-glucuronate. UDP-glucose + H2O + 2 NAD+ <=> UDP-glucuronate + 2 NADH + 2 H+ (R00286, EC 1.1.1.22). Catalysed by UDPglucose 6-dehydrogenase: FSW04_09235.
beta-D-Glucuronoside => D-Glucuronate. H2O + beta-D-Glucuronoside <=> D-Glucuronate + Alcohol (R01478, EC 3.2.1.31). Catalysed by beta-glucuronidase: FSW04_07845.
D-Glucuronolactone <=> D-Glucarate. D-Glucuronolactone + NAD+ + 2 H2O <=> D-Glucarate + NADH + H+ (R02957, EC 1.2.1.3). Catalysed by aldehyde dehydrogenase (NAD+): FSW04_20445, FSW04_07100.
2,5-Dioxopentanoate <=> 2-Oxoglutarate. 2,5-Dioxopentanoate + NADP+ + H2O <=> 2-Oxoglutarate + NADPH + H+ (R00264, EC 1.2.1.3). Catalysed by aldehyde dehydrogenase (NAD+): FSW04_20445, FSW04_07100.
